pheomelanin biosynthesis in Scytosiphon promiscuus
Subsystem of 16bestgem Scytosiphon promiscuus MALE, a genome-scale metabolic model of Scytosiphon promiscuus. It holds 7 reactions and 2 genes.

1. L-Tyrosine,L-dopa:oxygen oxidoreductase (MONOPHENOL-MONOOXYGENASE-RXN)
   L-tyrosine + dioxygen -> dopaquinone + H2O  (cytosol)
   Genes: (S_promiscuus_M_contig42_13195_1) or (S_promiscuus_M_contig55_15558_1)

2. R08848 (RXN-14185)
   dopaquinone + L-cysteine -> 5-S-cysteinyldopa  (cytosol)

3. RXN-18895
   5-S-cysteinyldopa + dopaquinone -> 5-S-cysteinyldopaquinone + L-dopa  (cytosol)

4. RXN-18896
   5-S-cysteinyldopaquinone -> 7-[(2S)-2-amino-2-carboxylatoethyl]-5-hydroxy-2H-1,4-benzothiazine-3-carboxylate + H2O + H+  (cytosol)

5. RXN-18894
   2-S-cysteinyldopa + dopaquinone -> 2-S-cysteinyldopaquinone + L-dopa  (cytosol)

6. RXN-18897
   2-S-cysteinyldopaquinone -> 8-[(2S)-2-amino-2-carboxylatoethyl]-5-hydroxy-2H-1,4-benzothiazine-3-carboxylate + H2O + H+  (cytosol)

7. RXN-18899
   dopaquinone + L-cysteine -> 2-S-cysteinyldopa  (cytosol)